MapMan bin: Protein homeostasis > ubiquitin-proteasome system > ubiquitin-fold protein deconjugation > ubiquitin deconjugation > OTU deubiquitinase activities
Species: Carpinus fangiana
Database: MapMan bin assignment (PLAZA 5.0)
Identifier: 19.2.3.1.2
Parent bin: Protein homeostasis > ubiquitin-proteasome system > ubiquitin-fold protein deconjugation > ubiquitin deconjugation
Child terms with annotated genes: Protein homeostasis > ubiquitin-proteasome system > ubiquitin-fold protein deconjugation > ubiquitin deconjugation > OTU deubiquitinase activities > deubiquitinase (OTU1) (1); Protein homeostasis > ubiquitin-proteasome system > ubiquitin-fold protein deconjugation > ubiquitin deconjugation > OTU deubiquitinase activities > deubiquitinase (OTU2) (2); Protein homeostasis > ubiquitin-proteasome system > ubiquitin-fold protein deconjugation > ubiquitin deconjugation > OTU deubiquitinase activities > deubiquitinase (OTU3-4) (3); Protein homeostasis > ubiquitin-proteasome system > ubiquitin-fold protein deconjugation > ubiquitin deconjugation > OTU deubiquitinase activities > deubiquitinase (OTU5) (1); Protein homeostasis > ubiquitin-proteasome system > ubiquitin-fold protein deconjugation > ubiquitin deconjugation > OTU deubiquitinase activities > deubiquitinase (OTU6-12) (8)

Protein homeostasis > ubiquitin-proteasome system > ubiquitin-fold protein deconjugation > ubiquitin deconjugation > OTU deubiquitinase activities > deubiquitinase (OTU1) (1):
- Cfa009447

Protein homeostasis > ubiquitin-proteasome system > ubiquitin-fold protein deconjugation > ubiquitin deconjugation > OTU deubiquitinase activities > deubiquitinase (OTU2) (2):
Cfa020345, Cfa025770

Protein homeostasis > ubiquitin-proteasome system > ubiquitin-fold protein deconjugation > ubiquitin deconjugation > OTU deubiquitinase activities > deubiquitinase (OTU3-4) (3):
Cfa011220, Cfa016882, Cfa009342

Protein homeostasis > ubiquitin-proteasome system > ubiquitin-fold protein deconjugation > ubiquitin deconjugation > OTU deubiquitinase activities > deubiquitinase (OTU5) (1):
Cfa006013

Protein homeostasis > ubiquitin-proteasome system > ubiquitin-fold protein deconjugation > ubiquitin deconjugation > OTU deubiquitinase activities > deubiquitinase (OTU6-12) (8):
Cfa001662, Cfa023563, Cfa010055, Cfa004041, Cfa009990, Cfa017583, Cfa021733, Cfa007130
